Organism: Neolentinus lepideus HHB14362 ss-1. Proteins placed by automatic annotation (unreviewed entries).

Other members. Genes: NEOLEDRAFT_1138154 (A0A165QD68)

Pathway: selenocysteinyl-tRNA(Sec) biosynthesis (aminoacyl-trna biosynthesis) in Neolentinus lepideus HHB14362 ss-1.
